(R)-mevalonate biosynthesis in Eudyptula minor

Class: Metabolic intermediate biosynthesis. Proteins placed by automatic annotation (unreviewed entries).

Sub-pathway: (R)-mevalonate from acetyl-CoA
Step 2 of 3: hydroxymethylglutaryl-CoA synthase (EC 2.3.3.10). Genes: HMGCS1_1 (FQV19_0015030, A0A8J4K786), HMGCS1_0 (FQV19_0014976, A0A8J4K8S5), HMGCS2 (FQV19_0005628, A0A8J4N6B9)
  acetoacetyl-CoA + acetyl-CoA + H2O = (3S)-3-hydroxy-3-methylglutaryl-CoA + CoA + H(+) [RHEA:10188]
Step 3 of 3: hydroxymethylglutaryl-CoA reductase (NADPH) (EC 1.1.1.34). Genes: HMGCR (FQV19_0000002, A0A8J4K4U7)
  (R)-mevalonate + 2 NADP(+) + CoA = (3S)-3-hydroxy-3-methylglutaryl-CoA + 2 NADPH + 2 H(+) [RHEA:15989]
